Citrate cycle (TCA cycle) - Eucyclogobius newberryi (tidewater goby)
KEGG pathway eny00020
Organism: Eucyclogobius newberryi (tidewater goby) (Eukaryotes > Animals > Fishes > other Teleostei)
Derived from the reference map by orthology, which does not show that the pathway is active here.
Class: Metabolism > Carbohydrate metabolism

Citrate cycle (TCA cycle, Krebs cycle) (module M00009, complete in this genome)
Step 1: Acetyl-CoA + Oxaloacetate <=> Citrate. Citrate + CoA <=> Acetyl-CoA + H2O + Oxaloacetate (R00351, EC 2.3.3.1). Catalysed by citrate synthase: cs (140362939).
Step 2: Citrate <=> Isocitrate. Citrate <=> cis-Aconitate + H2O (R01325, EC 4.2.1.3). Catalysed by aconitate hydratase: aco2 (140369271), aco1 (140371422). Then: Isocitrate <=> cis-Aconitate + H2O (R01900, EC 4.2.1.3). Catalysed by aconitate hydratase: aco2, aco1. Alternatively: Citrate <=> Isocitrate (R01324, EC 4.2.1.3). Catalysed by aconitate hydratase: aco2, aco1.
Step 3: Isocitrate => 2-Oxoglutarate. Isocitrate + NADP+ <=> Oxalosuccinate + NADPH + H+ (R01899, EC 1.1.1.42). Catalysed by isocitrate dehydrogenase: idh2 (140349211), idh1 (140359770). Then: Oxalosuccinate <=> 2-Oxoglutarate + CO2 (R00268, EC 1.1.1.42). Catalysed by isocitrate dehydrogenase: idh2, idh1. Alternatively: Isocitrate + NADP+ <=> 2-Oxoglutarate + CO2 + NADPH + H+ (R00267, EC 1.1.1.42). Catalysed by isocitrate dehydrogenase: idh2, idh1. Alternatively: Isocitrate + NAD+ <=> 2-Oxoglutarate + CO2 + NADH + H+ (R00709, EC 1.1.1.41). Catalysed by isocitrate dehydrogenase (NAD+): idh3g (140363440), idh3b (140372438), idh3a (140381231).
Step 4: 2-Oxoglutarate + Enzyme N6-(lipoyl)lysine => [Dihydrolipoyllysine-residue succinyltransferase] S-succinyldihydrolipoyllysine. 2-Oxoglutarate + Thiamin diphosphate <=> 3-Carboxy-1-hydroxypropyl-ThPP + CO2 (R00621, EC 1.2.4.2). Catalysed by 2-oxoglutarate dehydrogenase E1 component: ogdhb (140367716). Then: 3-Carboxy-1-hydroxypropyl-ThPP + Enzyme N6-(lipoyl)lysine <=> [Dihydrolipoyllysine-residue succinyltransferase] S-succinyldihydrolipoyllysine + Thiamin diphosphate (R03316, EC 1.2.4.2). Catalysed by 2-oxoglutarate dehydrogenase E1 component: ogdhb. Alternatively: 2-Oxoglutarate + Enzyme N6-(lipoyl)lysine <=> [Dihydrolipoyllysine-residue succinyltransferase] S-succinyldihydrolipoyllysine + CO2 (R01700, EC 1.2.4.2). Catalysed by 2-oxoglutarate dehydrogenase E1 component: ogdhb.
Step 5: [Dihydrolipoyllysine-residue succinyltransferase] S-succinyldihydrolipoyllysine <=> Succinyl-CoA + Enzyme N6-(dihydrolipoyl)lysine. Succinyl-CoA + Enzyme N6-(dihydrolipoyl)lysine <=> CoA + [Dihydrolipoyllysine-residue succinyltransferase] S-succinyldihydrolipoyllysine (R02570, EC 2.3.1.61). Catalysed by 2-oxoglutarate dehydrogenase E2 component (dihydrolipoamide succinyltransferase): 140357512, dlst (140370178).
Step 6: Enzyme N6-(dihydrolipoyl)lysine <=> Enzyme N6-(lipoyl)lysine. Enzyme N6-(dihydrolipoyl)lysine + NAD+ <=> Enzyme N6-(lipoyl)lysine + NADH + H+ (R07618, EC 1.8.1.4). Catalysed by dihydrolipoyl dehydrogenase: dld (140348687).
Step 7: Succinyl-CoA <=> Succinate. GTP + Succinate + CoA <=> GDP + Orthophosphate + Succinyl-CoA (R00432, EC 6.2.1.4). Catalysed by succinyl-CoA synthetase alpha subunit: suclg1 (140377251); succinyl-CoA synthetase beta subunit: sucla2 (140359998), suclg2 (140365312). Alternatively: ITP + Succinate + CoA <=> IDP + Orthophosphate + Succinyl-CoA (R00727, EC 6.2.1.4). Catalysed by succinyl-CoA synthetase alpha subunit: suclg1; succinyl-CoA synthetase beta subunit: sucla2, suclg2.
Step 8: Succinate <=> Fumarate. Quinone + Succinate <=> Hydroquinone + Fumarate (R02164, EC 1.3.5.1). Catalysed by succinate dehydrogenase (ubiquinone) flavoprotein subunit: sdha (140374514); succinate dehydrogenase (ubiquinone) iron-sulfur subunit: 140363208, sdhb (140365710); succinate dehydrogenase (ubiquinone) cytochrome b560 subunit: sdhc (140355951); succinate dehydrogenase (ubiquinone) membrane anchor subunit: sdhdb (140367600).
Step 9: Fumarate <=> (S)-Malate. (S)-Malate <=> Fumarate + H2O (R01082, EC 4.2.1.2). Catalysed by fumarate hydratase, class II: fh (140353439).
Step 10: (S)-Malate <=> Oxaloacetate. (S)-Malate + NAD+ <=> Oxaloacetate + NADH + H+ (R00342, EC 1.1.1.37). Catalysed by malate dehydrogenase: mdh1ab (140351186), 140377313; malate dehydrogenase: 140374097.

Pyruvate oxidation, pyruvate => acetyl-CoA (module M00307, complete in this genome)
Step 1: Pyruvate + Thiamin diphosphate => 2-(alpha-Hydroxyethyl)thiamine diphosphate. Pyruvate + Thiamin diphosphate <=> 2-(alpha-Hydroxyethyl)thiamine diphosphate + CO2 (R00014, EC 1.2.4.1). Catalysed by pyruvate dehydrogenase E1 component subunit alpha: pdha1a (140360817), 140364371; pyruvate dehydrogenase E1 component subunit beta: pdhb (140354754).
Step 2: 2-(alpha-Hydroxyethyl)thiamine diphosphate + Enzyme N6-(lipoyl)lysine <=> [Dihydrolipoyllysine-residue acetyltransferase] S-acetyldihydrolipoyllysine + Thiamin diphosphate (R03270, EC 1.2.4.1). Catalysed by pyruvate dehydrogenase E1 component subunit alpha: pdha1a, 140364371; pyruvate dehydrogenase E1 component subunit beta: pdhb.
Step 3: [Dihydrolipoyllysine-residue acetyltransferase] S-acetyldihydrolipoyllysine <=> Acetyl-CoA + Enzyme N6-(dihydrolipoyl)lysine. Acetyl-CoA + Enzyme N6-(dihydrolipoyl)lysine <=> CoA + [Dihydrolipoyllysine-residue acetyltransferase] S-acetyldihydrolipoyllysine (R02569, EC 2.3.1.12). Catalysed by pyruvate dehydrogenase E2 component (dihydrolipoyllysine-residue acetyltransferase): dlat (140360788).
  Alternative to steps 1-3: Pyruvate => Acetyl-CoA. Pyruvate + CoA + NAD+ <=> Acetyl-CoA + CO2 + NADH + H+ (R00209, EC 1.2.1.104). Catalysed by pyruvate dehydrogenase E1 component subunit alpha: pdha1a, 140364371; pyruvate dehydrogenase E1 component subunit beta: pdhb; dihydrolipoyl dehydrogenase: dld; pyruvate dehydrogenase E2 component (dihydrolipoyllysine-residue acetyltransferase): dlat.
Step 4: Enzyme N6-(dihydrolipoyl)lysine <=> Enzyme N6-(lipoyl)lysine. Reaction R07618 (dld), as in step 6 of module M00009.

Further reactions
  Acetyl-CoA + Oxaloacetate <=> Citrate. ATP + Citrate + CoA <=> ADP + Orthophosphate + Acetyl-CoA + Oxaloacetate (R00352, EC 2.3.3.8). Catalysed by ATP citrate (pro-S)-lyase: aclya (140358108), 140368589.
  Oxaloacetate => Phosphoenolpyruvate. GTP + Oxaloacetate <=> GDP + Phosphoenolpyruvate + CO2 (R00431, EC 4.1.1.32). Catalysed by phosphoenolpyruvate carboxykinase (GTP): pck1 (140345113), 140364392.
  Oxaloacetate => Phosphoenolpyruvate. ITP + Oxaloacetate <=> IDP + Phosphoenolpyruvate + CO2 (R00726, EC 4.1.1.32). Catalysed by phosphoenolpyruvate carboxykinase (GTP): pck1, 140364392.
  Pyruvate => Oxaloacetate. ATP + Pyruvate + HCO3- <=> ADP + Orthophosphate + Oxaloacetate (R00344, EC 6.4.1.1). Catalysed by pyruvate carboxylase: 140372094.

Modules complete in this genome
  Citrate cycle, first carbon oxidation, oxaloacetate => 2-oxoglutarate (M00010)
  Citrate cycle, second carbon oxidation, 2-oxoglutarate => oxaloacetate (M00011)
  Gluconeogenesis, oxaloacetate => fructose-6P (M00003)
  Citrate cycle (TCA cycle, Krebs cycle) (M00009)
  Pyruvate oxidation, pyruvate => acetyl-CoA (M00307)
